Organism: Candidatus Profftella armatura DC, genome GCF_000441555.1 (Betaproteobacteria); 1 of 8 orthologous groups of one pathway present.

- Cls, Phosphatidylserine/phosphatidylglycerophosphate/cardiolipin synthase (COG1502; EC 2.7.8.8): SSDC_RS01865 (WP_020915619.1, 194 aa)
  a CDP-1,2-diacyl-sn-glycerol + L-serine = a 1,2-diacyl-sn-glycero-3-phospho-L-serine + CMP + H(+)
Not found in this genome: PlsB (COG2937), PlsC (COG0204), CdsA (COG0575), Psd (COG0688), PgsA (COG0558), PgpA (COG1267), PgpB (COG0671)

Pathway or system: Phospholipid biosynthesis.
